Cysteine and methionine metabolism in unclassified Succinatimonas (metagenomic species pangenome msp_1526)
Subsystem of Gut microbiome atlas model msp_1526, a genome-scale metabolic model of unclassified Succinatimonas (metagenomic species pangenome msp_1526). It holds 15 reactions.
The model file names no subsystems; reactions are grouped by the subsystem or pathway that their identifiers have in BiGG, VMH, KEGG or MetaCyc, so a group may be only a fragment of its pathway.

1. S-Adenosyl-L-homocysteine homocysteinylribohydrolase, EC 3.2.2.9
   H2O + S-Adenosyl-homocysteine ⇌ Adenine + S-Ribosylhomocysteine  (cytosol)

2. Methylthioadenosine methylthioribohydrolase, EC 3.2.2.16, 3.2.2.9
   H2O + 5-Methylthioadenosine ⇌ Adenine + 5-Methylthio-D-ribose  (cytosol)

3. serine O-acetyltransferase, EC 2.3.1.30
   Acetyl-CoA + L-Serine → CoA + O-Acetyl-L-serine  (cytosol)

4. O3-Acetyl-L-serine acetate-lyase (adding hydrogen sulfide), EC 2.5.1.47, 2.5.1.65, 4.2.99.8
   H2S + O-Acetyl-L-serine → Acetate + H+ + L-Cysteine  (cytosol)

5. L-Cysteine:oxygen oxidoreductase, EC 1.13.11.20
   O2 + L-Cysteine → H+ + 3-Sulfinoalanine  (cytosol)

6. L-Cysteine:2-oxoglutarate aminotransferase, EC 2.6.1.3, 2.6.1.1
   2-Oxoglutarate + L-Cysteine ⇌ L-Glutamate + Mercaptopyruvate  (cytosol)

7. L-Cysteate:2-oxoglutarate aminotransferase, EC 2.6.1.1
   2-Oxoglutarate + L-Cysteate ⇌ L-Glutamate + 3-Sulfopyruvate  (cytosol)

8. 3-Sulfino-L-alanine:2-oxoglutarate aminotransferase, EC 2.6.1.1
   L-Glutamate + 3-Sulfinopyruvate → 2-Oxoglutarate + 3-Sulfinoalanine  (cytosol)

9. 2-keto-4-methylthiobutyrate transamination, EC 2.6.1.5, 2.6.1.57
   L-Glutamate + 4-methylthio 2-oxobutyrate ⇌ 2-Oxoglutarate + L-Methionine  (cytosol)

10. ATP:L-methione S-adenosyltransferase, EC 2.5.1.6
   H2O + ATP + L-Methionine ⇌ Phosphate + PPi + S-Adenosyl-L-methionine  (cytosol)

11. O-Acetyl-L-homoserine acetate-lyase (adding methanethiol), EC 2.5.1.49, 4.2.99.8, 4.2.99.10
   H2S + O-Acetyl-L-homoserine → Acetate + H+ + Homocysteine  (cytosol)

12. 5-Methyltetrahydrofolate:L-homocysteine S-methyltransferase, EC 2.1.1.13, 2.1.1.14
   5-Methyltetrahydrofolate + Homocysteine → L-Methionine + Tetrahydrofolate  (cytosol)

13. 5-Methyltetrahydropteroyltri-L-glutamate:L-homocysteine, EC 2.1.1.14
   5-Methyltetrahydropteroyltri-L-glutamate + Homocysteine → L-Methionine + Tetrahydropteroyltri-L-glutamate  (cytosol)

14. O-Acetyl-L-homoserine acetate-lyase (adding methanethiol), EC 2.5.1.49
   H2S2O3 + O-Acetyl-L-homoserine + trdrd → Acetate + Sulfite + Homocysteine + trdox  (cytosol)

15. 3-sulfolactate bisulfite-lyase, EC 4.4.1.24
   3-Sulfolactate ⇌ Pyruvate + Sulfite  (cytosol)